Protein modification > phosphorylation > BUD32 kinase
Arabidopsis thaliana, MapMan bin assignment (Mercator4 X4, Ensembl Plants 39)

Identifier: 18.8.10
Parent bin: Protein modification > phosphorylation

Genes assigned to this bin (1):
- AT5G26110 (Protein kinase superfamily protein)
